Organism: Neiella litorisoli. Proteins placed by automatic annotation (unreviewed entries).

Sub-pathway: sulfite from sulfate
Step 1 of 3: sulfate adenylyltransferase (EC 2.7.7.4). Genes: cysD (IC617_10130, A0A8J6QH72), cysN (IC617_10125, A0A8J6QJ14)
  sulfate + ATP + H(+) = adenosine 5'-phosphosulfate + diphosphate [RHEA:18133]
Step 2 of 3: adenylyl-sulfate kinase (EC 2.7.1.25). Genes: cysC (IC617_10115, A0A8J6QQY9)
  adenosine 5'-phosphosulfate + ATP = 3'-phosphoadenylyl sulfate + ADP + H(+) [RHEA:24152]
Step 3 of 3: phosphoadenylyl-sulfate reductase (thioredoxin) (EC 1.8.4.8). Genes: cysH (IC617_11660, A0A8J6QL37)
  [thioredoxin]-disulfide + sulfite + adenosine 3',5'-bisphosphate + 2 H(+) = [thioredoxin]-dithiol + 3'-phosphoadenylyl sulfate [RHEA:11724]

Sub-pathway: hydrogen sulfide from sulfite (NADPH route)
Step 1 of 1: assimilatory sulfite reductase (NADPH) (EC 1.8.1.2). Genes: cysI (IC617_11655, A0A8J6QKQ7), IC617_11650 (A0A8J6R3A5)
  hydrogen sulfide + 3 NADP(+) + 3 H2O = sulfite + 3 NADPH + 4 H(+) [RHEA:13801]

Pathway: hydrogen sulfide biosynthesis (sulfur metabolism) in Neiella litorisoli.
